Streptococcus pyogenes JMUB1235
===============================

Carbohydrate-active enzymes of this genome, by CAZy family (locus or protein name [GenBank protein]).
Taxonomy ID: 1314
Lineage: cellular organisms; Bacteria; Bacillati; Bacillota; Bacilli; Lactobacillales; Streptococcaceae; Streptococcus
Glycoside Hydrolases (GH) in 25 proteins; GlycosylTransferases (GT) in 14 proteins; Polysaccharide Lyases (PL) in 3 proteins; Carbohydrate Esterases (CE) in 2 proteins; Carbohydrate-Binding Modules (CBM) in 5 proteins

GH1 (4): JMUB1235_1049 (Bglb.2) [BAV55304.1]; JMUB1235_1223 (Bglb.3) [BAV55477.1]; JMUB1235_0489 (Bglb.1) [BAV54748.1]; JMUB1235_1504 (LacG) [BAV55739.1]
GH2 (1): JMUB1235_1214 (LacZ) [BAV55468.1]
GH13 (2): JMUB1235_1645 (TreC) [BAV55878.1]; JMUB1235_1548 (DexB) [BAV55783.1]
GH13+CBM20 (1): JMUB1235_1029 (AmyA) [BAV55284.1]
GH18 (1): JMUB1235_1409 (EndoS) [BAV55651.1]
GH23 (1): JMUB1235_0896 [BAV55151.1]
GH25 (1): JMUB1235_0511 [BAV54770.1]
GH32 (1): JMUB1235_1412 (ScrB) [BAV55654.1]
GH38 (1): JMUB1235_1227 [BAV55481.1]
GH73 (4): JMUB1235_0700 (Mur1.2) [BAV54958.1]; JMUB1235_1372 [BAV55614.1]; JMUB1235_0581 [BAV54840.1]; JMUB1235_0699 (Mur1.1) [BAV54957.1]
GH77 (1): JMUB1235_1020 (MalQ) [BAV55275.1]
GH84 (1): JMUB1235_1224 [BAV55478.1]
GH88 (1): JMUB1235_0532 [BAV54791.1]
GH125 (1): JMUB1235_1226 [BAV55480.1]
GH170 (1): JMUB1235_1048 [BAV55303.1]
GHnc (1): JMUB1235_1708 [BAV55941.1]
GT2 (4): JMUB1235_0645 (RgpE) [BAV54903.1]; JMUB1235_0648 [BAV54906.1]; JMUB1235_0642 (RgpB) [BAV54900.1]; JMUB1235_0443 [BAV54702.1]
GT4 (3): JMUB1235_0448 [BAV54707.1]; JMUB1235_0641 (RgpA) [BAV54899.1]; JMUB1235_0449 [BAV54708.1]
GT28 (1): JMUB1235_1161 (MurG) [BAV55416.1]
GT35 (1): JMUB1235_1019 (GlgP) [BAV55274.1]
GT51 (3): JMUB1235_1616 (Pbp2A) [BAV55850.1]; JMUB1235_0115 (Pbp1B) [BAV54380.1]; JMUB1235_1277 (Pbp1) [BAV55520.1]
GT81 (1): JMUB1235_0470 [BAV54729.1]
GT119 (1): JMUB1235_0516 (FtsW) [BAV54775.1]
PL8 (1): JMUB1235_0791 (HylA) [BAV55046.1]
PL12 (1): JMUB1235_0528 [BAV54787.1]
PL16 (1): JMUB1235_0575 [BAV54834.1]
CE4 (1): JMUB1235_1081 [BAV55336.1]
CE9 (1): JMUB1235_1312 (NagA) [BAV55555.1]
CBM34+GH13 (1): JMUB1235_1030 (AmyB) [BAV55285.1]
CBM41+CBM41+CBM48+GH13 (1): JMUB1235_1547 (PulA) [BAV55782.1]
CBM50 (1): JMUB1235_0409 [BAV54668.1]